A KEGG organism pathway
Organism: Candidatus Ishikawaella capsulata (Prokaryotes > Bacteria > Enterobacteria > Ishikawella)
Derived from the reference map by orthology, which does not show that the pathway is active here.

## Reaction sequence 1 (genes listed for only part of it)
1) GTP => 2,5-Diamino-6-(5-phospho-D-ribosylamino)pyrimidin-4(3H)-one. GTP + 4 H2O <=> Formate + 2,5-Diamino-6-(5-phospho-D-ribosylamino)pyrimidin-4(3H)-one + 2 Orthophosphate (R00425, EC 3.5.4.25). Catalysed by GTP cyclohydrolase II: ribA (ICMP_087).
2) 2,5-Diamino-6-(5-phospho-D-ribosylamino)pyrimidin-4(3H)-one => 5-Amino-6-(5'-phosphoribosylamino)uracil. 2,5-Diamino-6-(5-phospho-D-ribosylamino)pyrimidin-4(3H)-one + H2O <=> 5-Amino-6-(5'-phosphoribosylamino)uracil + Ammonia (R03459, EC 3.5.4.26). Catalysed by diaminohydroxyphosphoribosylaminopyrimidine deaminase / 5-amino-6-(5-phosphoribosylamino)uracil reductase: ribD (ICMP_238).
3) 5-Amino-6-(5'-phosphoribosylamino)uracil => 5-Amino-6-(5'-phospho-D-ribitylamino)uracil. 5-Amino-6-(5'-phospho-D-ribitylamino)uracil + NADP+ <=> 5-Amino-6-(5'-phosphoribosylamino)uracil + NADPH + H+ (R03458, EC 1.1.1.193). Catalysed by diaminohydroxyphosphoribosylaminopyrimidine deaminase / 5-amino-6-(5-phosphoribosylamino)uracil reductase: ribD.
4) 5-Amino-6-(5'-phospho-D-ribitylamino)uracil => 5-Amino-6-(1-D-ribitylamino)uracil. Reaction R07280. No gene is listed for this step.
5) New starting compound: D-Ribulose 5-phosphate => L-3,4-Dihydroxybutan-2-one 4-phosphate. D-Ribulose 5-phosphate <=> L-3,4-Dihydroxybutan-2-one 4-phosphate + Formate (R07281, EC 4.1.99.12). Catalysed by 3,4-dihydroxy 2-butanone 4-phosphate synthase: ribB (ICMP_570).
6) 5-Amino-6-(1-D-ribitylamino)uracil + L-3,4-Dihydroxybutan-2-one 4-phosphate => 6,7-Dimethyl-8-(D-ribityl)lumazine. 5-Amino-6-(1-D-ribitylamino)uracil + L-3,4-Dihydroxybutan-2-one 4-phosphate <=> 6,7-Dimethyl-8-(D-ribityl)lumazine + 2 H2O + Orthophosphate (R04457, EC 2.5.1.78). Catalysed by 6,7-dimethyl-8-ribityllumazine synthase: ribE (ICMP_239).
7) 6,7-Dimethyl-8-(D-ribityl)lumazine => Riboflavin. 2 6,7-Dimethyl-8-(D-ribityl)lumazine <=> Riboflavin + 5-Amino-6-(1-D-ribitylamino)uracil (R00066, EC 2.5.1.9). Catalysed by riboflavin synthase: ribC (ICMP_440).
8) Riboflavin => FMN. Reaction R00549. No gene is listed for this step.
9) FMN => FAD. Reaction R00161. No gene is listed for this step.

## Further reactions
* Dimethylallyl phosphate + Reduced FMN => Prenylated FMNH2. Dimethylallyl phosphate + Reduced FMN <=> Prenylated FMNH2 + Orthophosphate (R11225, EC 2.5.1.129). Catalysed by flavin prenyltransferase: ubiX (ICMP_045).

The pathway described above: Riboflavin metabolism - Candidatus Ishikawaella capsulata
KEGG pathway icp00740
Class: Metabolism > Metabolism of cofactors and vitamins
